One subsystem of AGORA2 Brevibacillus borstelensis AK1, a genome-scale metabolic model of Brevibacillus borstelensis AK1, version 2.01: 10 reactions and 19 genes.

1. Acetyl-CoA:acetoacetyl-CoA transferase, reversible, EC 2.8.3.8
   Acetoacetyl-CoA + Acetate <-> Acetoacetate + Acetyl-CoA  (cytosol)
   Genes: g.31926.CDS.1766 and g.31926.CDS.1401
   MetaNetX MNXR340

2. (R)-3-Hydroxybutanoate:NAD+ oxidoreductase, EC 1.1.1.30
   (R)-3-hydroxybutyrate + NAD+ <-> Acetoacetate + H+ + NADH  (cytosol)
   Genes: g.31926.CDS.679
   MetaNetX MNXR943

3. acetoin dehydrogenase complex, EC 2.3.1.190
   (R)-Acetoin + CoA + NAD+ <-> Acetaldehyde + Acetyl-CoA + H+ + NADH  (cytosol)
   Genes: g.31926.CDS.4276 and (g.31926.CDS.3877 or g.31926.CDS.1977) and (g.31926.CDS.4067 or g.31926.CDS.2332) and (g.31926.CDS.2559 or g.31926.CDS.4662)
   MetaNetX MNXR9077

4. Acetyl-CoA:butyrate-CoA transferase, reversible, EC 2.8.3.8
   Acetate + Butanoyl-CoA <-> Acetyl-CoA + Butyrate  (cytosol)
   Genes: g.31926.CDS.1766 and g.31926.CDS.1401
   MetaNetX MNXR980

5. acyl-CoA dehydrogenase (butanoyl-CoA), EC 1.3.8.1
   crotonoyl-CoA(4-) + H+ + NADH <-> Butanoyl-CoA + NAD+  (cytosol)
   Genes: g.31926.CDS.3908 or g.31926.CDS.2130 or g.31926.CDS.4153 or g.31926.CDS.2239
   MetaNetX MNXR410

6. R R butanediol dehydrogenase, EC 1.1.1.4
   R R 2 3 Butanediol + NAD+ <-> (R)-Acetoin + H+ + NADH  (cytosol)
   Genes: g.31926.CDS.2516
   MetaNetX MNXR79587

7. Hydroxymethylglutaryl-CoA lyase, EC 4.1.3.4
   Hydroxymethylglutaryl-CoA -> Acetoacetate + Acetyl-CoA  (cytosol)
   Genes: g.31926.CDS.669 or g.31926.CDS.5047
   MetaNetX MNXR2984

8. malate decarboxylating oxidoreductase (decarboxylating), EC 1.1.1.83
   D-Malate + NAD+ -> CO2 + NADH + Pyruvate  (cytosol)
   Genes: g.31926.CDS.1272 and g.31926.CDS.1272
   MetaNetX MNXR3382

9. acetoacetyl-CoA reductase reversible
   Acetoacetyl-CoA + H+ + NADPH -> (S)-3-hydroxybutanoyl-CoA(4-) + NADP+  (cytosol)
   Genes: g.31926.CDS.2489 or g.31926.CDS.2489

10. (S,S)-Butane-2,3-diol:NAD+ oxidoreductase, EC 1.1.1.76
   (S,S)-2,3-Butanediol + NAD+ <-> (S)-Acetoin + H+ + NADH  (cytosol)
   Genes: g.31926.CDS.2516
   MetaNetX MNXR7182

Subsystem: Butanoate metabolism